L-serine biosynthesis in Phenylobacterium kunshanense

Class: Amino-acid biosynthesis. Proteins placed by automatic annotation (unreviewed entries).

Sub-pathway: L-serine from 3-phospho-D-glycerate
Step 1 of 3: phosphoglycerate dehydrogenase (EC 1.1.1.95); 2-oxoglutarate reductase (EC 1.1.1.399). Genes: DJ019_04670 (A0A328BLB4)
  (2R)-3-phosphoglycerate + NAD(+) = 3-phosphooxypyruvate + NADH + H(+) [RHEA:12641]
  (R)-2-hydroxyglutarate + NAD(+) = 2-oxoglutarate + NADH + H(+) [RHEA:49612]
Step 2 of 3: phosphoserine transaminase (EC 2.6.1.52). Genes: DJ019_04665 (A0A328BIV6)
  O-phospho-L-serine + 2-oxoglutarate = 3-phosphooxypyruvate + L-glutamate [RHEA:14329]
  4-(phosphooxy)-L-threonine + 2-oxoglutarate = (R)-3-hydroxy-2-oxo-4-phosphooxybutanoate + L-glutamate [RHEA:16573]
Step 3 of 3: phosphoserine phosphatase (EC 3.1.3.3). Genes: serB (DJ019_15355, A0A328B8N1)
  O-phospho-L-serine + H2O = L-serine + phosphate [RHEA:21208]
  O-phospho-D-serine + H2O = D-serine + phosphate [RHEA:24873]
